MapMan bin: RNA biosynthesis > RNA polymerase II-dependent transcription > transcription co-activation > MEDIATOR complex > middle module > component MED7
Species: Cucumis sativus L.
Database: MapMan bin assignment (PLAZA 5.0)
Identifier: 15.3.4.4.2.2
Parent bin: RNA biosynthesis > RNA polymerase II-dependent transcription > transcription co-activation > MEDIATOR complex > middle module

Genes assigned to this bin (1):
- CsaV3_7G005510
